Protein export - Bisgaardia hudsonensis
KEGG pathway bhud03060
Organism: Bisgaardia hudsonensis (Prokaryotes > Bacteria > other Gammaproteobacteria > Bisgaardia)
Derived from the reference map by orthology, which does not show that the pathway is active here.
Class: Genetic Information Processing > Folding, sorting and degradation

[Genes]
* A6A11_00580: preprotein translocase subunit SecY [K03076]
* A6A11_01135: preprotein translocase subunit SecE [K03073]
* A6A11_03295: preprotein translocase subunit SecG [K03075]
* A6A11_04110: protein-export membrane protein SecD [K03072]
* A6A11_04105: protein-export membrane protein SecF [K03074]
* A6A11_04115: preprotein translocase subunit YajC [K03210]
* A6A11_01455: membrane protein insertase YidC [K03217]
* A6A11_07225: preprotein translocase subunit SecA [K03070; EC 7.4.2.8]
* A6A11_09505: protein-export chaperone SecB [K03071]
* A6A11_02055: signal recognition particle protein [K03106; EC 3.6.5.4]
* ffs (A6A11_04370): signal recognition particle sRNA small type [K01983]
* A6A11_00240: signal recognition particle-docking protein FtsY [K03110]
* A6A11_07020: hypothetical protein [K01551; EC 7.3.2.7, 7.3.-.-]
* tatA (A6A11_01750): preprotein translocase subunit SecA [K03116]
* A6A11_01755: twin arginine-targeting protein translocase TatB [K03117]
* A6A11_01760: twin arginine-targeting protein translocase TatC [K03118]
* A6A11_08215: signal peptidase I [K03100; EC 3.4.21.89]
* A6A11_01045: signal peptidase II [K03101; EC 3.4.23.36]
